MapMan bin: Protein homeostasis > protein quality control > ER Quality Control (ERQC) machinery > BiP chaperone system > ERdj3B-BiP-SDF2 chaperone complex > component SDF2
Species: Pisum sativum
Database: MapMan bin assignment (PLAZA 5.0)
Identifier: 19.1.1.2.1.3
Parent bin: Protein homeostasis > protein quality control > ER Quality Control (ERQC) machinery > BiP chaperone system > ERdj3B-BiP-SDF2 chaperone complex

Genes assigned to this bin (1):
- Psat5g032160
